Target: Prob1
Organism: Mus musculus (translated from human by orthology)
Evidence: text mining, prediction, high-throughput screens or automatic expansion of pathway diagrams; not curated as such by hand
Identifier: A0A087WR45

Text-mined or predicted regulation:
- Transcription factors without a cited paper, each regulates transcription of Prob1: Mbd2 [ReMap, DoRothEA confidence D]